Organism: Luteibacter yeojuensis. Proteins placed by automatic annotation (unreviewed entries).

Sub-pathway: L-glutamate 5-semialdehyde from L-glutamate
Step 1 of 2: glutamate 5-kinase (EC 2.7.2.11). Genes: proB (VI08_02625, A0A0F3L416)
  L-glutamate + ATP = L-glutamyl 5-phosphate + ADP [RHEA:14877]
Step 2 of 2: glutamate-5-semialdehyde dehydrogenase (EC 1.2.1.41). Genes: proA (VI08_02620, A0A0F3L0V1)
  L-glutamate 5-semialdehyde + phosphate + NADP(+) = L-glutamyl 5-phosphate + NADPH + H(+) [RHEA:19541]

Sub-pathway: L-proline from L-glutamate 5-semialdehyde
Step 1 of 1: pyrroline-5-carboxylate reductase (EC 1.5.1.2). Genes: proC (VI08_05615, A0A0F3KZE0), proC (HBF32_08790, A0A7X5QUF2)
  L-proline + NAD(+) = (S)-1-pyrroline-5-carboxylate + NADH + 2 H(+) [RHEA:14105]
  L-proline + NADP(+) = (S)-1-pyrroline-5-carboxylate + NADPH + 2 H(+) [RHEA:14109]

Pathway: L-proline biosynthesis (amino-acid biosynthesis) in Luteibacter yeojuensis.
